EMBL GEMs Pseudorhizobium pelagicum R1 200B4: Glutamate metabolism
Organism: Pseudorhizobium pelagicum R1 200B4
4 reactions and 8 genes.
The model file names no subsystems; reactions are grouped by the subsystem or pathway that their identifiers have in BiGG, VMH, KEGG or MetaCyc, so a group may be only a fragment of its pathway.

- ATP + L-Glutamate + Ammonium -> ADP + L-Glutamine + H+ + Phosphate in the cytosol. Glutamine synthetase (EC 6.3.1.2), encoded by WP_029617285.1 or WP_029618204.1 or WP_037162561.1 or WP_051777149.1.
- L-Glutamine + H2O -> L-Glutamate + Ammonium in the cytosol. Glutaminase (EC 6.3.5.5), encoded by WP_037167893.1.
- L-Glutamate + H2O + NAD+ -> 2-Oxoglutarate + H+ + NADH + Ammonium in the cytosol. Glutamate dehydrogenase  NAD (EC 1.4.1.4), encoded by WP_037168872.1.
- 2-Oxoglutarate + L-Glutamine + H+ + NADPH -> 2 L-Glutamate + NADP+ in the cytosol. Glutamate synthase (NADPH) (EC 1.4.1.13), encoded by WP_037165592.1 and WP_051776573.1.

Genes: WP_029617285.1, WP_029618204.1, WP_037162561.1, WP_051777149.1, WP_037168872.1, WP_037167893.1, WP_037165592.1, WP_051776573.1